S-adenosylmethioninamine biosynthesis in Charadrius vociferus

Class: Amine and polyamine biosynthesis. Proteins placed by automatic annotation (unreviewed entries).

Sub-pathway: S-adenosylmethioninamine from S-adenosyl-L-methionine
Step 1 of 1: adenosylmethionine decarboxylase (EC 4.1.1.50). Genes: N301_08979 (A0A0A0AZX1)
  S-adenosyl-L-methionine + H(+) = S-adenosyl 3-(methylsulfanyl)propylamine + CO2 [RHEA:15981]
